A KEGG organism pathway
Organism: Burkholderia orbicola (Prokaryotes > Bacteria > Betaproteobacteria > Burkholderia)
Derived from the reference map by orthology, which does not show that the pathway is active here.

Reactions:
  Urea => CO2. Urea + H2O <=> CO2 + 2 Ammonia (R00131, EC 3.5.1.5). Catalysed by urease subunit alpha: Bcenmc03_0870; urease subunit beta: Bcenmc03_0871; urease subunit gamma: Bcenmc03_0872.
  Urea => Urea-1-carboxylate. ATP + Urea + HCO3- <=> ADP + Orthophosphate + Urea-1-carboxylate (R00774, EC 6.3.4.6). Catalysed by urea/guanidine carboxylase: Bcenmc03_6430.
  Urea-1-carboxylate => CO2. Urea-1-carboxylate + H2O <=> 2 CO2 + 2 Ammonia (R00005, EC 3.5.1.54). Catalysed by allophanate hydrolase: Bcenmc03_6429.
  Urea => HCO3-. Urea + 2 H2O <=> HCO3- + 2 Ammonia (R13420, EC 3.5.1.5). Catalysed by urease subunit alpha: Bcenmc03_0870; urease subunit beta: Bcenmc03_0871; urease subunit gamma: Bcenmc03_0872.
  ATP + Guanidine + HCO3- <=> ADP + Orthophosphate + Carboxyguanidine (R13626, EC 6.3.4.26). Catalysed by urea/guanidine carboxylase: Bcenmc03_6430.

This pathway is Atrazine degradation - Burkholderia orbicola.
KEGG pathway bcm00791
Class: Metabolism > Xenobiotics biodegradation and metabolism
